Type IV secretion system in Kiritimatiella glycovorans L21-Fru-AB

Genome GCF_001017655.1 (Other_Bacteria); 1 of 18 orthologous groups present.

- TraF, Type IV secretion/DNA transfer system protease TraF (COG4959): L21SP4_RS05085 (WP_052881647.1, 365 aa)
Not found in this genome: VirB1 (COG6031), VirB2 (COG3838), VirB3 (COG3702), VirB4 (COG3451), VirB5 (COG6032), VirB6 (COG3704), VirB7 (COG6033), VirB8 (COG3736), VirB9 (COG3504), VirB10 (COG2948), VirB11 (COG0630), VirD2 (COG3843), VirD4 (COG3505), VirJ (COG3946), TrbD (COG5268), TrbF (COG3701), TrbL (COG3846)
